Cobalamin transport and metabolism - Anastrepha ludens (Mexican fruit fly)
KEGG pathway alud04980
Organism: Anastrepha ludens (Mexican fruit fly) (Eukaryotes > Animals > Insects > Diptera)
Genes are placed on KEGG's reference pathway by orthology. The organism may not use every step.
Class: Organismal Systems > Digestive system

## Interactions and regulation (reference wiring, genes placed by orthology)
  Cob(II)alamin binds 128856575 [MMADHC].
  Cob(II)alamin activates 128856575 [MMADHC] by binding.
  128856575 [MMADHC] changes state to Cob(II)alamin.
  [Methionine synthase]-cob(II)alamin activates 128868799 [MTRR] by binding.

## Genes
  128856575: cobalamin trafficking protein CblD [K26006]
  128868799: methionine synthase reductase [K00597; EC 1.16.1.8]
  128869167: host cell factor-like isoform X1 [K14966]
  128857881: peroxiredoxin 1 [K13279; EC 1.11.1.24]
